Menaquinone biosynthesis in Podarcis muralis

Class: Quinol/quinone metabolism. Proteins placed by automatic annotation (unreviewed entries).

Member: 4-hydroxybenzoate polyprenyltransferase (EC 2.5.1.39). Genes: UBIAD1 (A0A670J619)
  menadiol + (2E,6E,10E)-geranylgeranyl diphosphate = menaquinol-4 + diphosphate [RHEA:74083]
  all-trans-decaprenyl diphosphate + 4-hydroxybenzoate = 4-hydroxy-3-(all-trans-decaprenyl)benzoate + diphosphate [RHEA:44564]
